Lipoic acid metabolism - Gimesia benthica
KEGG pathway gim00785
Organism: Gimesia benthica (Prokaryotes > Bacteria > Planctomycetota > Gimesia)
Projected from a reference pathway through KEGG orthologs, so not all of it need apply to this organism.
Class: Metabolism > Metabolism of cofactors and vitamins

## Pyruvate oxidation, pyruvate => acetyl-CoA (module M00307, complete in this genome)
Step 1: Pyruvate + Thiamin diphosphate => 2-(alpha-Hydroxyethyl)thiamine diphosphate. Pyruvate + Thiamin diphosphate <=> 2-(alpha-Hydroxyethyl)thiamine diphosphate + CO2 (R00014, EC 1.2.4.1). Catalysed by pyruvate dehydrogenase E1 component: aceE (F1728_28320).
Step 2: 2-(alpha-Hydroxyethyl)thiamine diphosphate + Enzyme N6-(lipoyl)lysine <=> [Dihydrolipoyllysine-residue acetyltransferase] S-acetyldihydrolipoyllysine + Thiamin diphosphate (R03270, EC 1.2.4.1). Catalysed by pyruvate dehydrogenase E1 component: aceE.
Step 3: [Dihydrolipoyllysine-residue acetyltransferase] S-acetyldihydrolipoyllysine => Acetyl-CoA + Enzyme N6-(dihydrolipoyl)lysine. Acetyl-CoA + Enzyme N6-(dihydrolipoyl)lysine <=> CoA + [Dihydrolipoyllysine-residue acetyltransferase] S-acetyldihydrolipoyllysine (R02569, EC 2.3.1.12). Catalysed by pyruvate dehydrogenase E2 component (dihydrolipoyllysine-residue acetyltransferase): F1728_28315.
  Alternative to steps 1-3: Pyruvate => Acetyl-CoA. Pyruvate + CoA + NAD+ <=> Acetyl-CoA + CO2 + NADH + H+ (R00209, EC 1.2.1.104). Catalysed by pyruvate dehydrogenase E1 component: aceE; dihydrolipoyl dehydrogenase: lpdA (F1728_22600), lpdA (F1728_28310); pyruvate dehydrogenase E2 component (dihydrolipoyllysine-residue acetyltransferase): F1728_28315.
Step 4: Enzyme N6-(dihydrolipoyl)lysine <=> Enzyme N6-(lipoyl)lysine. Enzyme N6-(dihydrolipoyl)lysine + NAD+ <=> Enzyme N6-(lipoyl)lysine + NADH + H+ (R07618, EC 1.8.1.4). Catalysed by dihydrolipoyl dehydrogenase: lpdA.

## Lipoic acid biosynthesis, plants and bacteria, octanoyl-ACP => dihydrolipoyl-E2/H (module M00881, complete in this genome)
Step 1: Octanoyl-[acp] => [Lipoyl-carrier protein E2]-N6-octanoyl-L-lysine. Octanoyl-[acp] + Lipoyl-carrier protein E2 <=> [Lipoyl-carrier protein E2]-N6-octanoyl-L-lysine + Acyl-carrier protein (R12427, EC 2.3.1.181). Catalysed by lipoyl(octanoyl) transferase: F1728_23400.
Step 2: [Lipoyl-carrier protein E2]-N6-octanoyl-L-lysine => Enzyme N6-(dihydrolipoyl)lysine. [Lipoyl-carrier protein E2]-N6-octanoyl-L-lysine + [Fe-S] cluster scaffold protein carrying a [4Fe-4S]2+ cluster + 2 S-Adenosyl-L-methionine + 2 Reduced [2Fe-2S] ferredoxin + 8 H+ <=> Enzyme N6-(dihydrolipoyl)lysine + [Fe-S] cluster scaffold protein + 2 Hydrogen sulfide + 4 Fe2+ + 2 L-Methionine + 2 5'-Deoxyadenosine + 2 Oxidized [2Fe-2S] ferredoxin (R12423, EC 2.8.1.8). Catalysed by lipoyl synthase: lipA (F1728_23395).
Step 3: From the substrate of step 1: Octanoyl-[acp] => [Glycine cleavage system H]-N6-octanoyl-L-lysine. Octanoyl-[acp] + Glycine cleavage system H <=> [Glycine cleavage system H]-N6-octanoyl-L-lysine + Acyl-carrier protein (R12428, EC 2.3.1.181). Catalysed by lipoyl(octanoyl) transferase: F1728_23400; lipoyl(octanoyl) transferase: F1728_08765.
Step 4: [Glycine cleavage system H]-N6-octanoyl-L-lysine => Dihydrolipoylprotein. [Glycine cleavage system H]-N6-octanoyl-L-lysine + [Fe-S] cluster scaffold protein carrying a [4Fe-4S]2+ cluster + 2 S-Adenosyl-L-methionine + 2 Reduced [2Fe-2S] ferredoxin + 8 H+ <=> Dihydrolipoylprotein + [Fe-S] cluster scaffold protein + 2 Hydrogen sulfide + 4 Fe2+ + 2 L-Methionine + 2 5'-Deoxyadenosine + 2 Oxidized [2Fe-2S] ferredoxin (R12424, EC 2.8.1.8). Catalysed by lipoyl synthase: lipA.

## Glycine cleavage system (module M00621, complete in this genome)
Step 1: Glycine + Lipoylprotein <=> [Protein]-S8-aminomethyldihydrolipoyllysine + CO2 (R03425, EC 1.4.4.2). Catalysed by glycine cleavage system P protein (glycine dehydrogenase) subunit 1: F1728_08755; glycine cleavage system P protein (glycine dehydrogenase) subunit 2: F1728_08760.
Step 2: [Protein]-S8-aminomethyldihydrolipoyllysine + Tetrahydrofolate <=> Dihydrolipoylprotein + 5,10-Methylenetetrahydrofolate + Ammonia (R04125, EC 2.1.2.10). Catalysed by glycine cleavage system T protein (aminomethyltransferase): gcvT (F1728_08385).
Step 3: Dihydrolipoylprotein <=> Lipoylprotein. Dihydrolipoylprotein + NAD+ <=> Lipoylprotein + NADH + H+ (R03815, EC 1.8.1.4). Catalysed by dihydrolipoyl dehydrogenase: lpdA.
Step 4: From the substrate of step 2: Glycine + Tetrahydrofolate => Ammonia + 5,10-Methylenetetrahydrofolate. Glycine + Tetrahydrofolate + NAD+ <=> 5,10-Methylenetetrahydrofolate + Ammonia + CO2 + NADH + H+ (R01221, EC 1.4.1.27). Catalysed by glycine cleavage system P protein (glycine dehydrogenase) subunit 1: F1728_08755; glycine cleavage system P protein (glycine dehydrogenase) subunit 2: F1728_08760; dihydrolipoyl dehydrogenase: lpdA; glycine cleavage system T protein (aminomethyltransferase): gcvT; glycine cleavage system H protein: F1728_21665, gcvH (F1728_08750).

## Further reactions
  2-Oxoglutarate + Thiamin diphosphate => 3-Carboxy-1-hydroxypropyl-ThPP. 2-Oxoglutarate + Thiamin diphosphate <=> 3-Carboxy-1-hydroxypropyl-ThPP + CO2 (R00621, EC 1.2.4.2). Catalysed by 2-oxoglutarate dehydrogenase E1 component: F1728_26350.
  3-Carboxy-1-hydroxypropyl-ThPP + Enzyme N6-(lipoyl)lysine <=> [Dihydrolipoyllysine-residue succinyltransferase] S-succinyldihydrolipoyllysine + Thiamin diphosphate (R03316, EC 1.2.4.2). Catalysed by 2-oxoglutarate dehydrogenase E1 component: F1728_26350.
  [Dihydrolipoyllysine-residue succinyltransferase] S-glutaryldihydrolipoyllysine => Enzyme N6-(dihydrolipoyl)lysine + Glutaryl-CoA. Glutaryl-CoA + Enzyme N6-(dihydrolipoyl)lysine <=> CoA + [Dihydrolipoyllysine-residue succinyltransferase] S-glutaryldihydrolipoyllysine (R02571, EC 2.3.1.61). Catalysed by 2-oxoglutarate dehydrogenase E2 component (dihydrolipoamide succinyltransferase): odhB (F1728_22605).
  [Dihydrolipoyllysine-residue succinyltransferase] S-succinyldihydrolipoyllysine => Succinyl-CoA + Enzyme N6-(dihydrolipoyl)lysine. Succinyl-CoA + Enzyme N6-(dihydrolipoyl)lysine <=> CoA + [Dihydrolipoyllysine-residue succinyltransferase] S-succinyldihydrolipoyllysine (R02570, EC 2.3.1.61). Catalysed by 2-oxoglutarate dehydrogenase E2 component (dihydrolipoamide succinyltransferase): odhB.
  (R)-Lipoate => Lipoyl-AMP. ATP + (R)-Lipoate <=> Diphosphate + Lipoyl-AMP (R07770, EC 6.3.1.20). Catalysed by lipoate---protein ligase: F1728_22595.
  Octanoic acid => [Lipoyl-carrier protein E2]-N6-octanoyl-L-lysine. ATP + Octanoic acid + Lipoyl-carrier protein E2 <=> [Lipoyl-carrier protein E2]-N6-octanoyl-L-lysine + AMP + Diphosphate (R12429, EC 6.3.1.20). Catalysed by lipoate---protein ligase: F1728_22595.
  (R)-Lipoate => Lipoylprotein. ATP + (R)-Lipoate + Glycine cleavage system H <=> Lipoylprotein + AMP + Diphosphate (R12433, EC 6.3.1.20). Catalysed by lipoate---protein ligase: F1728_22595.
  Dihydrolipoate => Dihydrolipoyl-AMP. ATP + Dihydrolipoate <=> Dihydrolipoyl-AMP + Diphosphate (R12434). Catalysed by lipoate---protein ligase: F1728_22595.
  (R)-Lipoate => Enzyme N6-(lipoyl)lysine. ATP + (R)-Lipoate + Lipoyl-carrier protein E2 <=> Enzyme N6-(lipoyl)lysine + AMP + Diphosphate (R12449, EC 6.3.1.20). Catalysed by lipoate---protein ligase: F1728_22595.

## Modules complete in this genome
  Glycine cleavage system (M00621)
  Pyruvate oxidation, pyruvate => acetyl-CoA (M00307)
  Lipoic acid biosynthesis, plants and bacteria, octanoyl-ACP => dihydrolipoyl-E2/H (M00881)
